Lipid A biosynthesis in Seonamhaeicola S2-3

Genome GCF_001971785.1 (Bacteroidota); 9 of 9 orthologous groups present.

- LpxA, Acyl-[acyl carrier protein]--UDP-N-acetylglucosamine O-acyltransferase (COG1043; EC 2.3.1.129): BWZ22_RS14595 (WP_076701306.1, 261 aa)
- LpxC, UDP-3-O-acyl-N-acetylglucosamine deacetylase (COG0774; EC 3.5.1.108): BWZ22_RS14600 (WP_076701308.1, 469 aa)
- LpxD, UDP-3-O-[3-hydroxymyristoyl] glucosamine N-acyltransferase (COG1044; EC 2.3.1.191): BWZ22_RS14585 (WP_076701301.1, 311 aa), BWZ22_RS14605 (WP_076701311.1, 337 aa)
- LpxB, Lipid A disaccharide synthetase (COG0763; EC 2.4.1.182): BWZ22_RS02720 (WP_076697834.1, 370 aa)
- LpxK, Tetraacyldisaccharide-1-P 4'-kinase (Lipid A 4'-kinase) (COG1663; EC 2.7.1.130): BWZ22_RS11985 (WP_076700260.1, 336 aa)
- KdsA, 3-deoxy-D-manno-octulosonic acid (KDO) 8-phosphate synthase (COG2877; EC 2.5.1.55): BWZ22_RS02135 (WP_076697700.1, 272 aa)
- KdsB, CMP-2-keto-3-deoxyoctulosonic acid synthetase (COG1212; EC 2.7.7.38): BWZ22_RS14115 (WP_076701086.1, 242 aa)
- KdtA, 3-deoxy-D-manno-octulosonic-acid transferase (COG1519; EC 2.4.99.12;EC 2.4.99.13): BWZ22_RS08695 (WP_232225130.1, 426 aa)
- LpxP, Palmitoleoyl-ACP: Kdo2-lipid-IV acyltransferase (COG1560; EC 2.3.1.242): BWZ22_RS13870 (WP_076700975.1, 293 aa)
